Organism: Pisum sativum
Source: MapMan bin assignment (PLAZA 5.0)

Genes assigned to this bin (1):
- Psat7g125000

MapMan bin: Protein modification > cysteine disulfide formation > chloroplast > protein disulfide isomerase (SCO2/CYO1)
Identifier: 18.12.2.3
Parent bin: Protein modification > cysteine disulfide formation > chloroplast
